A KEGG organism pathway
Organism: Phascolarctos cinereus (koala) (Eukaryotes > Animals > Mammals > other Metatheria)
Derived from the reference map by orthology, which does not show that the pathway is active here.

## Interactions and regulation (reference wiring, genes placed by orthology)
* COL1A1 group (COL1A1, COL1A2, COL2A1, COL4A5, COL4A2, COL4A1, COL4A3, COL4A4, COL6A3, COL6A2, COL6A1, COL6A5, COL6A6, COL9A3, COL9A2, COL9A1, LOC110209064) activates the complex of ITGB1 + ITGA1.
* LAMC1 group (LAMC1, LAMB1, LAMA1, LAMA2, LAMA3, LAMA5, LAMA4, LAMB2, LAMB3, LAMB4, LAMC2, LAMC3, LOC110216959) activates the complex of ITGB1 + ITGA1.
* COL1A1 group activates the complex of ITGA2 + ITGB1.
* LAMC1 group activates the complex of ITGA2 + ITGB1.
* FN1 activates the complex of ITGA8 + ITGB1.
* VTN activates the complex of ITGA8 + ITGB1.
* TNR group (TNR, TNN, TNXB, TNC) activates the complex of ITGA8 + ITGB1.
* The complex of NPNT + FREM1/FREM2 + FRAS1 activates the complex of ITGA8 + ITGB1.
* VTN activates the complex of ITGAV + ITGB3.
* FN1 activates the complex of ITGAV + ITGB3.
* VWF activates the complex of ITGAV + ITGB3.
* SPP1 activates the complex of ITGAV + ITGB3.
* IBSP activates the complex of ITGAV + ITGB3.
* DMP1 activates the complex of ITGAV + ITGB3.
* MEPE activates the complex of ITGAV + ITGB3.
* COL1A1 group activates CD44.
* CD44 is linked to Hyaluronic acid via Hyaluronic acid.
* FN1 activates CD44.
* LAMC1 group activates CD44.
* COL1A1 group activates SDC1/SDC4.
* FN1 activates SDC1/SDC4.
* CHAD activates the complex of ITGA2 + ITGB1.
* LAMC1 group activates the complex of ITGA3 + ITGB1.
* RELN activates the complex of ITGA3 + ITGB1.
* THBS1 group (THBS1, THBS2, THBS3, THBS4, COMP) activates the complex of ITGA3 + ITGB1.
* COL1A1 group activates the complex of ITGA3 + ITGB1.
* TNR group activates the complex of ITGA9 + ITGB1.
* SPP1 activates the complex of ITGA9 + ITGB1.
* COL1A1 group activates the complex of ITGA9 + ITGB1.
* LAMC1 group activates the complex of ITGA9 + ITGB1.
* TNR group activates the complex of ITGAV + ITGB3.
* THBS1 group activates the complex of ITGAV + ITGB3.
* VTN activates the complex of ITGA2B + ITGB3.
* FN1 activates the complex of ITGA2B + ITGB3.
* VWF activates the complex of ITGA2B + ITGB3.
* THBS1 group activates the complex of ITGA2B + ITGB3.
* THBS1 group activates SDC1/SDC4.
* TNR group activates SDC1/SDC4.
* LAMC1 group activates SV2B/SV2C/SV2A.
* FN1 activates the complex of ITGA3 + ITGB1.
* FN1 activates the complex of ITGA4 + ITGB1.
* SPP1 activates the complex of ITGA4 + ITGB1.
* COL1A1 group activates the complex of ITGA10 + ITGB1.
* COL1A1 group activates the complex of ITGA11 + ITGB1.
* FN1 activates the complex of ITGAV + ITGB1.
* VTN activates the complex of ITGAV + ITGB5.
* IBSP activates the complex of ITGAV + ITGB5.
* SPP1 activates the complex of ITGAV + ITGB5.
* FN1 activates the complex of ITGB6 + ITGAV.
* THBS1 group activates CD36.
* VWF activates the complex of GP9 + GP1BB + GP1BA.
* COL1A1 group activates LOC110219926 group (LOC110219926, LOC110220133, LOC110220186, LOC110220215, LOC110220217).
* FN1 activates the complex of ITGA5 + ITGB1.
* LAMC1 group activates the complex of ITGA6 + ITGB1.
* SPP1 activates the complex of ITGAV + ITGB1.
* VTN activates the complex of ITGAV + ITGB1.
* DSPP activates the complex of ITGAV + ITGB1.
* TNR group activates the complex of ITGB6 + ITGAV.
* COL1A1 group activates the complex of ITGB8 + ITGAV.
* FN1 activates the complex of ITGB8 + ITGAV.
* LAMC1 group activates the complex of ITGB8 + ITGAV.
* DSPP activates the complex of ITGB6 + ITGAV.
* LAMC1 group activates DAG1.
* AGRN activates DAG1.
* HSPG2 activates DAG1.
* THBS1 group activates CD47.
* LAMC1 group activates the complex of ITGA7 + ITGB1.
* FN1 activates the complex of ITGA4 + ITGB7.
* VTN activates the complex of ITGB8 + ITGAV.
* LAMC1 group activates the complex of ITGB4 + ITGA6.
* HMMR is linked to Hyaluronic acid via Hyaluronic acid.

## Genes
* VTN (110192294): vitronectin [K06251]
* CD44 (110192604): CD44 antigen isoform X1 [K06256]
* SV2B (110192991): synaptic vesicle glycoprotein 2B [K06258]
* ITGA5 (110194038): integrin alpha-5 [K06484]
* ITGB7 (110194074): LOW QUALITY PROTEIN: integrin beta-7 [K06590]
* GP1BA (110194466): platelet glycoprotein Ib alpha chain [K06261]
* COL4A5 (110194741): collagen alpha-5(IV) chain [K06237]
* SDC1 (110194875): syndecan-1 isoform X1 [K06257]
* LAMA3 (110195785): laminin subunit alpha-3 isoform X1 [K06240]
* FREM1 (110196479): LOW QUALITY PROTEIN: FRAS1-related extracellular matrix protein 1 [K23380]
* FREM2 (110196641): LOW QUALITY PROTEIN: FRAS1-related extracellular matrix protein 2 [K23380]
* COL4A2 (110196697): collagen alpha-2(IV) chain [K06237]
* COL4A1 (110196698): collagen alpha-1(IV) chain [K06237]
* TNR (110196970): tenascin-R isoform X1 [K06252]
* TNN (110197010): tenascin-N isoform X1 [K06252]
* COL4A3 (110197222): LOW QUALITY PROTEIN: collagen alpha-3(IV) chain [K06237]
* THBS2 (110197976): LOW QUALITY PROTEIN: thrombospondin-2 [K04659]
* COL6A3 (110198108): collagen alpha-3(VI) chain isoform X1 [K06238]
* CHAD (110198393): chondroadherin [K06248]
* COL6A2 (110198828): collagen alpha-2(VI) chain isoform X1 [K06238]
* COL6A1 (110198842): collagen alpha-1(VI) chain [K06238]
* LAMC3 (110198932): laminin subunit gamma-3 [K06247]
* TNXB (110199313): tenascin-X isoform X1 [K06252]
* NPNT (110199794): nephronectin isoform X1 [K06824]
* LAMA1 (110199966): LOW QUALITY PROTEIN: laminin subunit alpha-1 [K05637]
* COL4A4 (110200243): collagen alpha-4(IV) chain [K06237]
* AGRN (110201201): agrin isoform X1 [K06254]
* COL2A1 (110201505): collagen alpha-1(II) chain [K19719]
* ITGAV (110201716): integrin alpha-V [K06487]
* THBS1 (110202873): thrombospondin-1 [K16857]
* ITGA9 (110203090): integrin alpha-9 [K06585]
* GP9 (110204958): platelet glycoprotein IX isoform X1 [K06263]
* LAMA5 (110205178): LOW QUALITY PROTEIN: laminin subunit alpha-5 [K06240]
* COL9A3 (110205189): collagen alpha-3(IX) chain isoform X1 [K08131]
* ITGA11 (110205706): integrin alpha-11 isoform X1 [K06587]
* HSPG2 (110206031): LOW QUALITY PROTEIN: basement membrane-specific heparan sulfate proteoglycan core protein [K06255]
* COL9A2 (110206299): collagen alpha-2(IX) chain [K08131]
* SDC4 (110206584): syndecan-4 [K16338]
* LAMC1 (110206842): laminin subunit gamma-1 [K05635]
* LAMC2 (110206843): laminin subunit gamma-2 [K06246]
* LAMB4 (110206931): LOW QUALITY PROTEIN: laminin subunit beta-4 [K06245]
* CD36 (110206956): platelet glycoprotein 4 [K06259]
* RELN (110206985): reelin isoform X1 [K06249; EC 3.4.21.-]
* LAMB1 (110207016): laminin subunit beta-1 [K05636]
* ITGB5 (110208137): integrin beta-5 [K06588]
* LAMA2 (110208858): laminin subunit alpha-2 isoform X1 [K05637]
* LOC110209064 (110209064): collagen alpha-4(VI) chain-like [K06238]
* COL6A5 (110209065): LOW QUALITY PROTEIN: collagen alpha-5(VI) chain [K06238]
* COL6A6 (110209067): collagen alpha-6(VI) chain isoform X1 [K06238]
* ITGA8 (110209198): integrin alpha-8 isoform X1 [K06584]
* DMP1 (110209648): dentin matrix acidic phosphoprotein 1 [K23328]
* DSPP (110209649): dentin sialophosphoprotein [K23573]
* FRAS1 (110209733): LOW QUALITY PROTEIN: extracellular matrix protein FRAS1 [K23379]
* SPP1 (110209849): osteopontin [K06250]
* MEPE (110209870): matrix extracellular phosphoglycoprotein [K26442]
* IBSP (110209873): bone sialoprotein 2 [K06253]
* ITGA7 (110210894): LOW QUALITY PROTEIN: integrin alpha-7 [K06583]
* ITGB1 (110211245): integrin beta-1 isoform X1 [K05719]
* TNC (110211363): LOW QUALITY PROTEIN: tenascin [K06252]
* ITGA6 (110211575): integrin alpha-6 isoform X1 [K06485]
* THBS3 (110211956): thrombospondin-3 isoform X1 [K04659]
* HMMR (110212393): hyaluronan mediated motility receptor [K06267]
* ITGB8 (110213049): integrin beta-8 isoform X1 [K06591]
* VWF (110213728): von Willebrand factor [K03900]
* GP1BB (110215222): platelet glycoprotein Ib beta chain [K06262]
* ITGA1 (110215414): integrin alpha-1 isoform X1 [K06480]
* ITGA2 (110215432): integrin alpha-2 isoform X1 [K06481]
* COL1A1 (110215826): collagen alpha-1(I) chain [K06236]
* ITGA3 (110215841): integrin alpha-3 [K06482]
* ITGA2B (110215866): integrin alpha-IIb isoform X1 [K06476]
* ITGB3 (110215904): integrin beta-3 [K06493]
* THBS4 (110216602): thrombospondin-4 [K04659]
* SV2C (110216639): synaptic vesicle glycoprotein 2C isoform X1 [K06258]
* DAG1 (110216898): dystroglycan isoform X1 [K06265]
* LOC110216959 (110216959): laminin, beta 2 [K06243]
* LAMB2 (110216962): laminin subunit beta-2 [K06243]
* CD47 (110217479): leukocyte surface antigen CD47 isoform X1 [K06266]
* COL1A2 (110217565): collagen alpha-2(I) chain [K06236]
* COL9A1 (110217679): collagen alpha-1(IX) chain [K08131]
* ITGB4 (110219298): LOW QUALITY PROTEIN: integrin beta-4 [K06525]
* FN1 (110219415): fibronectin isoform X1 [K05717]
* LOC110219926 (110219926): platelet glycoprotein VI [K06264]
* ITGA10 (110219961): integrin alpha-10 isoform X1 [K06586]
* LOC110220133 (110220133): platelet glycoprotein VI [K06264]
* LOC110220186 (110220186): platelet glycoprotein VI [K06264]
* SV2A (110220206): synaptic vesicle glycoprotein 2A [K06258]
* LOC110220215 (110220215): platelet glycoprotein VI [K06264]
* LOC110220217 (110220217): platelet glycoprotein VI [K06264]
* ITGB6 (110220737): integrin beta-6 [K06589]
* ITGA4 (110221680): integrin alpha-4 [K06483]
* LAMB3 (110222728): laminin subunit beta-3 [K06244]
* LAMA4 (110222892): laminin subunit alpha-4 isoform X1 [K06241]
* COMP (110223419): cartilage oligomeric matrix protein [K04659]

## Compounds on the reference map, across all species
Hyaluronic acid

Name of this pathway: ECM-receptor interaction - Phascolarctos cinereus (koala)
KEGG pathway pcw04512
Class: Environmental Information Processing > Signaling molecules and interaction

The extracellular matrix (ECM) consists of a complex mixture of structural and functional macromolecules and serves an important role in tissue and organ morphogenesis and in the maintenance of cell and tissue structure and function. Specific interactions between cells and the ECM are mediated by transmembrane molecules, mainly integrins and perhaps also proteoglycans, CD36, or other cell-surface-associated components. These interactions lead to a direct or indirect control of cellular activities such as adhesion, migration, differentiation, proliferation, and apoptosis. In addition, integrins function as mechanoreceptors and provide a force-transmitting physical link between the ECM and the cytoskeleton. Integrins are a family of glycosylated, heterodimeric transmembrane adhesion receptors that consist of noncovalently bound alpha- and beta-subunits.

## Related pathways
* Focal adhesion
